# Lysine biosynthesis - Kutzneria sp. CA-103260
KEGG pathway kut00300
Organism: Kutzneria sp. CA-103260 (Prokaryotes > Bacteria > Actinomycetota > Kutzneria)
Genes are placed on KEGG's reference pathway by orthology. The organism may not use every step.
Class: Metabolism > Amino acid metabolism

Lysine biosynthesis, succinyl-DAP pathway, aspartate => lysine (module M00016, complete in this genome):
Step 1: L-Aspartate => 4-Phospho-L-aspartate. ATP + L-Aspartate <=> ADP + 4-Phospho-L-aspartate (R00480, EC 2.7.2.4). Catalysed by aspartate kinase: lysC (JJ691_75210).
Step 2: 4-Phospho-L-aspartate => L-Aspartate 4-semialdehyde. L-Aspartate 4-semialdehyde + Orthophosphate + NADP+ <=> 4-Phospho-L-aspartate + NADPH + H+ (R02291, EC 1.2.1.11). Catalysed by aspartate-semialdehyde dehydrogenase: JJ691_75200.
Step 3: L-Aspartate 4-semialdehyde => (2S,4S)-4-Hydroxy-2,3,4,5-tetrahydrodipicolinate. L-Aspartate 4-semialdehyde + Pyruvate <=> (2S,4S)-4-Hydroxy-2,3,4,5-tetrahydrodipicolinate + H2O (R10147, EC 4.3.3.7). Catalysed by 4-hydroxy-tetrahydrodipicolinate synthase: dapA_1 (JJ691_26250), dapA_2 (JJ691_40540), dapA_4 (JJ691_94210).
Step 4: (2S,4S)-4-Hydroxy-2,3,4,5-tetrahydrodipicolinate => 2,3,4,5-Tetrahydrodipicolinate. 2,3,4,5-Tetrahydrodipicolinate + NAD+ + H2O <=> (2S,4S)-4-Hydroxy-2,3,4,5-tetrahydrodipicolinate + NADH + H+ (R04198, EC 1.17.1.8). Catalysed by 4-hydroxy-tetrahydrodipicolinate reductase: dapB_1 (JJ691_16630), dapB_3 (JJ691_94080). Alternatively: 2,3,4,5-Tetrahydrodipicolinate + NADP+ + H2O <=> (2S,4S)-4-Hydroxy-2,3,4,5-tetrahydrodipicolinate + NADPH + H+ (R04199, EC 1.17.1.8). Catalysed by 4-hydroxy-tetrahydrodipicolinate reductase: dapB_1, dapB_3.
Step 5: 2,3,4,5-Tetrahydrodipicolinate => N-Succinyl-2-L-amino-6-oxoheptanedioate. Succinyl-CoA + 2,3,4,5-Tetrahydrodipicolinate + H2O <=> CoA + N-Succinyl-2-L-amino-6-oxoheptanedioate (R04365, EC 2.3.1.117). Catalysed by 2,3,4,5-tetrahydropyridine-2,6-dicarboxylate N-succinyltransferase: JJ691_68400.
Step 6: N-Succinyl-2-L-amino-6-oxoheptanedioate <=> N-Succinyl-LL-2,6-diaminoheptanedioate. N-Succinyl-LL-2,6-diaminoheptanedioate + 2-Oxoglutarate <=> N-Succinyl-2-L-amino-6-oxoheptanedioate + L-Glutamate (R04475, EC 2.6.1.17). Catalysed by acetylornithine/N-succinyldiaminopimelate aminotransferase: argD_4 (JJ691_103820); N-succinyldiaminopimelate aminotransferase: JJ691_81830.
Step 7: N-Succinyl-LL-2,6-diaminoheptanedioate => LL-2,6-Diaminoheptanedioate. N-Succinyl-LL-2,6-diaminoheptanedioate + H2O <=> Succinate + LL-2,6-Diaminoheptanedioate (R02734, EC 3.5.1.18). Catalysed by succinyl-diaminopimelate desuccinylase: dapE (JJ691_68390).
Step 8: LL-2,6-Diaminoheptanedioate <=> meso-2,6-Diaminoheptanedioate (R02735, EC 5.1.1.7). Catalysed by diaminopimelate epimerase: dapF (JJ691_99220).
Step 9: meso-2,6-Diaminoheptanedioate => L-Lysine. meso-2,6-Diaminoheptanedioate <=> L-Lysine + CO2 (R00451, EC 4.1.1.20). Catalysed by diaminopimelate decarboxylase: JJ691_31550, lysA_1 (JJ691_81030), lysA_2 (JJ691_89740).

Further reactions:
2-Oxoadipate <=> L-2-Aminoadipate. L-2-Aminoadipate + 2-Oxoglutarate <=> 2-Oxoadipate + L-Glutamate (R01939, EC 2.6.1.39). Catalysed by 2-aminoadipate transaminase: avtA_1 (JJ691_37750), avtA_2 (JJ691_77790).
meso-2,6-Diaminoheptanedioate => UDP-N-acetylmuramoyl-L-alanyl-gamma-D-glutamyl-meso-2,6-diaminopimelate. ATP + UDP-N-acetylmuramoyl-L-alanyl-D-glutamate + meso-2,6-Diaminoheptanedioate <=> ADP + Orthophosphate + UDP-N-acetylmuramoyl-L-alanyl-gamma-D-glutamyl-meso-2,6-diaminopimelate (R02788, EC 6.3.2.13). Catalysed by UDP-N-acetylmuramoyl-L-alanyl-D-glutamate--2,6-diaminopimelate ligase: murE (JJ691_94830).
UDP-N-acetylmuramoyl-L-alanyl-gamma-D-glutamyl-meso-2,6-diaminopimelate => UDP-N-acetylmuramoyl-L-alanyl-D-glutamyl-6-carboxy-L-lysyl-D-alanyl-D-alanine. ATP + UDP-N-acetylmuramoyl-L-alanyl-gamma-D-glutamyl-meso-2,6-diaminopimelate + D-Alanyl-D-alanine <=> ADP + Orthophosphate + UDP-N-acetylmuramoyl-L-alanyl-D-glutamyl-6-carboxy-L-lysyl-D-alanyl-D-alanine (R04617, EC 6.3.2.10). Catalysed by UDP-N-acetylmuramoyl-tripeptide--D-alanyl-D-alanine ligase: murF_1 (JJ691_31360), murF_2 (JJ691_94840).
L-Homoserine <=> L-Aspartate 4-semialdehyde. L-Homoserine + NAD+ <=> L-Aspartate 4-semialdehyde + NADH + H+ (R01773, EC 1.1.1.3). Catalysed by homoserine dehydrogenase: thrA (JJ691_89750).
L-Homoserine <=> L-Aspartate 4-semialdehyde. L-Homoserine + NADP+ <=> L-Aspartate 4-semialdehyde + NADPH + H+ (R01775, EC 1.1.1.3). Catalysed by homoserine dehydrogenase: thrA.

Modules complete in this genome:
Lysine biosynthesis, succinyl-DAP pathway, aspartate => lysine (M00016)
